Pathway: Nucleotide excision repair - Caloranaerobacter azorensis
KEGG pathway cazo03420
Organism: Caloranaerobacter azorensis (Prokaryotes > Bacteria > other Bacillota > Caloranaerobacter)
Projected from a reference pathway through KEGG orthologs, so not all of it need apply to this organism.
Class: Genetic Information Processing > Replication and repair

Nucleotide excision repair (NER) is a mechanism to recognize and repair bulky DNA damage caused by compounds, environmental carcinogens, and exposure to UV-light. In humans hereditary defects in the NER pathway are linked to at least three diseases: xeroderma pigmentosum (XP), Cockayne syndrome (CS), and trichothiodystrophy (TTD). The repair of damaged DNA involves at least 30 polypeptides within two different sub-pathways of NER known as transcription-coupled repair (TCR-NER) and global genome repair (GGR-NER). TCR refers to the expedited repair of lesions located in the actively transcribed strand of genes by RNA polymerase II (RNAP II). In GGR-NER the first step of damage recognition involves XPC-hHR23B complex together with XPE complex (in prokaryotes, uvrAB complex). The following steps of GGR-NER and TCR-NER are similar.

Genes:
mfd (G3A45_12645): transcription-repair coupling factor [K03723; EC 5.6.2.4]
uvrA (G3A45_06160): excinuclease ABC subunit UvrA [K03701]
uvrB (G3A45_06165): excinuclease ABC subunit UvrB [K03702]
uvrC (G3A45_06070): excinuclease ABC subunit UvrC [K03703]
G3A45_08240: UvrD-helicase domain-containing protein [K03657; EC 5.6.2.4]
G3A45_08765: ATP-dependent helicase [K03657; EC 5.6.2.4]
pcrA (G3A45_08935): DNA helicase PcrA [K03657; EC 5.6.2.4]
polA (G3A45_04440): DNA polymerase I [K02335; EC 2.7.7.7]
ligA (G3A45_08930): NAD-dependent DNA ligase LigA [K01972; EC 6.5.1.2]
